Clusters of the STRING functional association network
Organism: Capsella rubella
Each line gives the genes, then the name.

R0EWN0_9BRAS, R0F6W5_9BRAS, R0FJL2_9BRAS, R0FKF0_9BRAS, R0GDW5_9BRAS, R0GJ42_9BRAS, R0GM17_9BRAS, R0HCZ6_9BRAS, R0HXJ3_9BRAS, R0I173_9BRAS, R0I2K4_9BRAS -> Mostly uncharacterized, incl. Zinc finger protein JAGGED/STAMENLESS 1-like, and ATPase family AAA domain-containing protein 3, N-terminal
R0EWN0_9BRAS, R0F6W5_9BRAS, R0GDW5_9BRAS, R0GM17_9BRAS, R0I2K4_9BRAS -> Mixed, incl. Zinc finger protein 3-like, and C2H2-type zinc-finger protein AZF1/2/3-like
R0FXT0_9BRAS, R0G7D0_9BRAS, R0GQL0_9BRAS, R0H1B3_9BRAS, R0HGL0_9BRAS -> Mixed, incl. Carpel formation, and SBP domain
R0F5V0_9BRAS, R0FSN0_9BRAS, R0FU11_9BRAS, R0FVC1_9BRAS, R0GAD3_9BRAS, R0GNY6_9BRAS, R0H228_9BRAS, R0H7V6_9BRAS, R0H9E4_9BRAS, R0I028_9BRAS, R0I2Z1_9BRAS, R0I894_9BRAS, R0IBL8_9BRAS, R0IE27_9BRAS, R0IP31_9BRAS -> Mixed, incl. Growth-regulating factor, and SS18 family
R0FU11_9BRAS, R0FVC1_9BRAS, R0H7V6_9BRAS, R0H9E4_9BRAS, R0I2Z1_9BRAS, R0I894_9BRAS -> SS18 family, and Growth-regulating factor
R0F5V0_9BRAS, R0GNY6_9BRAS, R0H228_9BRAS, R0IBL8_9BRAS, R0IE27_9BRAS -> 14-3-3 domain, and BTB/POZ and TAZ domain-containing protein 1/2/3/4/5
R0F1W9_9BRAS, R0F473_9BRAS, R0FDM9_9BRAS, R0FJS7_9BRAS, R0GC68_9BRAS, R0GGD1_9BRAS, R0GL44_9BRAS, R0GN15_9BRAS, R0GVG0_9BRAS, R0H9F8_9BRAS, R0HDE3_9BRAS, R0HHY2_9BRAS, R0HNG8_9BRAS, R0HNH3_9BRAS, R0HUG7_9BRAS, R0HVS8_9BRAS, R0I270_9BRAS, R0I6R5_9BRAS, R0I6Z2_9BRAS, R0IP83_9BRAS -> Mixed, incl. Epidermal cell fate specification, and Zinc finger protein GIS/GIS2/ZFP8
R0F1W9_9BRAS, R0F473_9BRAS, R0FJS7_9BRAS, R0GGD1_9BRAS, R0GL44_9BRAS, R0GN15_9BRAS, R0H9F8_9BRAS, R0HDE3_9BRAS, R0HUG7_9BRAS, R0HVS8_9BRAS, R0I270_9BRAS, R0I6R5_9BRAS, R0I6Z2_9BRAS, R0IP83_9BRAS -> Mixed, incl. Epidermal cell fate specification, and Zinc finger protein GIS/GIS2/ZFP8
R0F1W9_9BRAS, R0F473_9BRAS, R0GGD1_9BRAS, R0H9F8_9BRAS, R0I6R5_9BRAS, R0I6Z2_9BRAS -> Mixed, incl. Epidermal cell fate specification, and Homeobox-leucine zipper protein GLABRA2/ANL2/PDF2/ATML1-like
R0F1H3_9BRAS, R0GHA3_9BRAS, R0GJQ2_9BRAS, R0GP29_9BRAS, R0HGZ1_9BRAS, R0I7N3_9BRAS -> Mixed, incl. Protein HEAT INTOLERANT 4, and Domain of unknown function DUF1664
R0GKZ2_9BRAS, R0GT81_9BRAS, R0HQ60_9BRAS, R0I5F8_9BRAS, R0IAN2_9BRAS, R0IP20_9BRAS -> Mixed, incl. PAP2 superfamily C-terminal, and AT-hook motif nuclear-localized protein
R0G9K0_9BRAS, R0GMQ0_9BRAS, R0GR99_9BRAS, R0GS31_9BRAS, R0H2B1_9BRAS, R0HKQ2_9BRAS, R0I3D1_9BRAS, R0INU5_9BRAS -> Mixed, incl. Methyltransferase domain, and Autophagy-related protein 16
R0EUG0_9BRAS, R0G2J4_9BRAS, R0GNQ2_9BRAS, R0GTL0_9BRAS, R0GX81_9BRAS, R0H5N4_9BRAS, R0HT23_9BRAS, R0HU03_9BRAS, R0HV97_9BRAS, R0I0B0_9BRAS, R0IGH4_9BRAS -> Mixed, incl. GPCR-chaperone, and SH3 domain
R0EUG0_9BRAS, R0G2J4_9BRAS, R0H5N4_9BRAS, R0HT23_9BRAS, R0HU03_9BRAS -> Mixed, incl. NT-type C2 domain, and Domain of unknown function DUF3444
R0FEY2_9BRAS, R0FG99_9BRAS, R0FTL3_9BRAS, R0G6Z1_9BRAS, R0GAQ7_9BRAS, R0GEE6_9BRAS, R0GHL6_9BRAS, R0GM28_9BRAS, R0GQG0_9BRAS, R0GR47_9BRAS, R0GY44_9BRAS, R0GY66_9BRAS, R0H023_9BRAS, R0H4D4_9BRAS, R0HFK6_9BRAS, R0HFN2_9BRAS, R0HJ65_9BRAS, R0HKZ6_9BRAS, R0I4S5_9BRAS, R0IDA4_9BRAS, R0IH24_9BRAS, R0IM46_9BRAS, R0IME0_9BRAS, R0INE2_9BRAS, R0IRG1_9BRAS, R0ISK6_9BRAS -> Mostly uncharacterized, incl. N-glycan antennae elongation in the medial/trans-Golgi, and Mitochondrial degradosome
R0FG99_9BRAS, R0FTL3_9BRAS, R0G6Z1_9BRAS, R0GEE6_9BRAS, R0GHL6_9BRAS, R0GM28_9BRAS, R0GQG0_9BRAS, R0GY44_9BRAS, R0GY66_9BRAS, R0H4D4_9BRAS, R0HFK6_9BRAS, R0HJ65_9BRAS, R0HKZ6_9BRAS, R0IDA4_9BRAS, R0IRG1_9BRAS, R0ISK6_9BRAS -> Mixed, incl. N-glycan antennae elongation in the medial/trans-Golgi, and Mitochondrial degradosome
R0G6Z1_9BRAS, R0GHL6_9BRAS, R0GY66_9BRAS, R0H4D4_9BRAS, R0HFK6_9BRAS -> Mixed, incl. Mitochondrial degradosome, and Cytochrome oxidase complex assembly protein 1
R0FTL3_9BRAS, R0GQG0_9BRAS, R0GY44_9BRAS, R0HJ65_9BRAS, R0IDA4_9BRAS -> N-glycan antennae elongation in the medial/trans-Golgi, and Arabidopsis broad-spectrum mildew resistance protein RPW8
R0GR47_9BRAS, R0H023_9BRAS, R0HFN2_9BRAS, R0I4S5_9BRAS, R0IM46_9BRAS, R0IME0_9BRAS, R0INE2_9BRAS -> Mixed, incl. Intron splicing facilitator CRS1/CFM2/CFM3, and Domain of unknown function DUF4408
R0FVX5_9BRAS, R0GH00_9BRAS, R0GU09_9BRAS, R0HUJ4_9BRAS, R0I2B4_9BRAS -> Glycosyltransferase 34, and Exostosin family
R0EXC4_9BRAS, R0F667_9BRAS, R0FT91_9BRAS, R0GDK9_9BRAS, R0GM86_9BRAS, MLO-6, R0HL26_9BRAS, R0HNT3_9BRAS, R0HNU7_9BRAS, R0HZ00_9BRAS, R0IEY2_9BRAS, R0IHV0_9BRAS -> Mostly uncharacterized, incl. SH2 domain, and Zinc finger, double-stranded RNA binding
R0EXC4_9BRAS, R0F667_9BRAS, R0FT91_9BRAS, MLO-6, R0HL26_9BRAS, R0HNT3_9BRAS, R0HNU7_9BRAS -> Mixed, incl. Zinc finger, CW-type, and Zinc finger, RING-type, eukaryotic
R0FL85_9BRAS, R0G8N1_9BRAS, R0GA86_9BRAS, R0H0L8_9BRAS, R0IIV5_9BRAS -> Mixed, incl. Positive regulation of telomerase activity, and Lumenal side of membrane
R0EV27_9BRAS, R0F6J5_9BRAS, R0F7D3_9BRAS, R0FXV7_9BRAS, R0FYZ3_9BRAS, R0G7K9_9BRAS, R0GDN5_9BRAS, R0GHA4_9BRAS, R0GLR3_9BRAS, R0GMX7_9BRAS, R0GMZ9_9BRAS, R0GPQ7_9BRAS, R0GW84_9BRAS, R0GYF4_9BRAS, R0GYY3_9BRAS, R0GZ96_9BRAS, R0H2V0_9BRAS, R0H3L3_9BRAS, R0H669_9BRAS, R0HHJ1_9BRAS, R0I5F1_9BRAS, R0IHX9_9BRAS, R0IQN1_9BRAS -> Mixed, incl. Bax inhibitor 1-related, and Carbohydrate-binding X8 domain-containing protein, plant
R0F7D3_9BRAS, R0FXV7_9BRAS, R0GDN5_9BRAS, R0GHA4_9BRAS, R0GLR3_9BRAS, R0GMZ9_9BRAS, R0GPQ7_9BRAS, R0GYF4_9BRAS, R0GYY3_9BRAS, R0H3L3_9BRAS, R0HHJ1_9BRAS, R0I5F1_9BRAS, R0IHX9_9BRAS -> Mixed, incl. Carbohydrate-binding X8 domain-containing protein, plant, and Serine hydrolase FSH
R0F7D3_9BRAS, R0GHA4_9BRAS, R0GLR3_9BRAS, R0HHJ1_9BRAS, R0I5F1_9BRAS, R0IHX9_9BRAS -> Ascorbate oxidase homologue, first cupredoxin domain, and Carbohydrate-binding X8 domain-containing protein, plant
R0FTM6_9BRAS, R0HFR9_9BRAS, R0HHB8_9BRAS, R0HLV5_9BRAS, R0HQH5_9BRAS -> U2 snRNA binding, and Splicing factor 3B subunit 1-like
R0EV27_9BRAS, R0F6J5_9BRAS, R0G7K9_9BRAS, R0GW84_9BRAS, R0GZ96_9BRAS, R0H2V0_9BRAS, R0IQN1_9BRAS -> Mixed, incl. Bax inhibitor 1-related, and Peptidase S8, subtilisin, Asp-active site
R0G0E4_9BRAS, R0G2U1_9BRAS, R0G349_9BRAS, R0GAF9_9BRAS, R0GHD4_9BRAS, R0GW98_9BRAS, R0GWY8_9BRAS, R0GZN2_9BRAS, R0H268_9BRAS, R0HJL1_9BRAS, R0HK93_9BRAS, R0HLF7_9BRAS, R0HM13_9BRAS, R0HRA4_9BRAS, R0HVZ2_9BRAS, R0I3Q5_9BRAS, R0I809_9BRAS, R0I888_9BRAS, R0IAI0_9BRAS, R0IJ22_9BRAS -> Mostly uncharacterized, incl. Zinc/iron permease, fungal/plant, and Fn3-like domain
R0G349_9BRAS, R0GAF9_9BRAS, R0GWY8_9BRAS, R0GZN2_9BRAS, R0H268_9BRAS, R0HJL1_9BRAS, R0HK93_9BRAS, R0HM13_9BRAS, R0HRA4_9BRAS, R0HVZ2_9BRAS, R0I3Q5_9BRAS, R0I888_9BRAS, R0IAI0_9BRAS, R0IJ22_9BRAS -> Mixed, incl. Zinc/iron permease, fungal/plant, and Fn3-like domain
R0G349_9BRAS, R0GAF9_9BRAS, R0HJL1_9BRAS, R0HK93_9BRAS, R0HM13_9BRAS, R0HRA4_9BRAS, R0I3Q5_9BRAS -> Mixed, incl. Fn3-like domain, and Calmodulin binding protein, central domain
R0GWY8_9BRAS, R0GZN2_9BRAS, R0H268_9BRAS, R0IAI0_9BRAS, R0IJ22_9BRAS -> Zinc/iron permease, fungal/plant, and Yippee family
R0G0E4_9BRAS, R0G2U1_9BRAS, R0GHD4_9BRAS, R0HLF7_9BRAS, R0I809_9BRAS -> Mixed, incl. Proline transport, and Tubby, C-terminal, conserved site
R0FDS6_9BRAS, R0FRT6_9BRAS, R0FRU9_9BRAS, R0FZ24_9BRAS, R0GEF5_9BRAS, R0GW67_9BRAS, R0GX21_9BRAS, R0HG34_9BRAS, R0HL96_9BRAS, R0HVT4_9BRAS, R0I909_9BRAS, R0IAH8_9BRAS, R0IB96_9BRAS, R0IM79_9BRAS, R0IQ49_9BRAS -> Mixed, incl. QUIRKY-like, third C2 domain, and Terminal EAR1-like, RNA recognition motif 3
R0FRU9_9BRAS, R0FZ24_9BRAS, R0GW67_9BRAS, R0GX21_9BRAS, R0HVT4_9BRAS, R0I909_9BRAS, R0IB96_9BRAS, R0IQ49_9BRAS -> Mixed, incl. Pseudouridine synthase PUS1/ PUS2-like, and Coiled-coil domain-containing protein SCD2-like
R0FDS6_9BRAS, R0HG34_9BRAS, R0HL96_9BRAS, R0IAH8_9BRAS, R0IM79_9BRAS -> Positive regulation of cell fate specification, and QUIRKY-like, third C2 domain
Cr_7475, R0EYD5_9BRAS, R0F0C9_9BRAS, R0F4U1_9BRAS, R0F6J4_9BRAS, R0F7A2_9BRAS, R0F7X8_9BRAS, R0FAN3_9BRAS, R0FBK0_9BRAS, R0FIF7_9BRAS, R0FR06_9BRAS, R0FS53_9BRAS, R0FW63_9BRAS, R0G0A4_9BRAS, R0G0U1_9BRAS, R0G1Q4_9BRAS, R0G1V0_9BRAS, R0G4F6_9BRAS, R0G6H2_9BRAS, R0G720_9BRAS, R0GHE3_9BRAS, R0GI56_9BRAS, R0GIH1_9BRAS, R0GIH4_9BRAS, R0GL00_9BRAS, R0GMY3_9BRAS, R0GNH5_9BRAS, R0GP44_9BRAS, R0GTC1_9BRAS, R0GTV0_9BRAS, R0GUB6_9BRAS, R0GW27_9BRAS, R0GXF3_9BRAS, R0H6C7_9BRAS, R0H6S7_9BRAS, R0H8W0_9BRAS, R0HF81_9BRAS, R0HIF1_9BRAS, R0HJP3_9BRAS, R0HWZ9_9BRAS, R0HXX1_9BRAS, R0I1L1_9BRAS, R0I5S4_9BRAS, R0I7H5_9BRAS, R0I7M6_9BRAS, R0I8G4_9BRAS, R0IBL4_9BRAS, R0IF20_9BRAS, R0IFF5_9BRAS, R0IGB5_9BRAS, R0IH16_9BRAS, R0IHH8_9BRAS, R0II24_9BRAS, R0IKD6_9BRAS, R0IL84_9BRAS, R0IPE2_9BRAS -> Mixed, incl. Protein of unknown function DUF1644, and Homeobox-leucine zipper protein GLABRA2/ANL2/PDF2/ATML1-like
R0EYD5_9BRAS, R0F0C9_9BRAS, R0F4U1_9BRAS, R0F6J4_9BRAS, R0F7A2_9BRAS, R0FAN3_9BRAS, R0FBK0_9BRAS, R0FIF7_9BRAS, R0FR06_9BRAS, R0FS53_9BRAS, R0G0A4_9BRAS, R0G0U1_9BRAS, R0G1Q4_9BRAS, R0G1V0_9BRAS, R0G4F6_9BRAS, R0G6H2_9BRAS, R0G720_9BRAS, R0GHE3_9BRAS, R0GI56_9BRAS, R0GIH1_9BRAS, R0GIH4_9BRAS, R0GL00_9BRAS, R0GMY3_9BRAS, R0GNH5_9BRAS, R0GP44_9BRAS, R0GTC1_9BRAS, R0GTV0_9BRAS, R0GUB6_9BRAS, R0GW27_9BRAS, R0GXF3_9BRAS, R0H6C7_9BRAS, R0H6S7_9BRAS, R0H8W0_9BRAS, R0HF81_9BRAS, R0HJP3_9BRAS, R0HWZ9_9BRAS, R0HXX1_9BRAS, R0I1L1_9BRAS, R0I5S4_9BRAS, R0I7M6_9BRAS, R0I8G4_9BRAS, R0IBL4_9BRAS, R0IF20_9BRAS, R0IFF5_9BRAS, R0IGB5_9BRAS, R0IH16_9BRAS, R0IHH8_9BRAS, R0II24_9BRAS, R0IKD6_9BRAS, R0IL84_9BRAS, R0IPE2_9BRAS -> Mixed, incl. Protein of unknown function DUF1644, and Homeobox-leucine zipper protein GLABRA2/ANL2/PDF2/ATML1-like
R0EYD5_9BRAS, R0F0C9_9BRAS, R0F4U1_9BRAS, R0F6J4_9BRAS, R0F7A2_9BRAS, R0FIF7_9BRAS, R0FR06_9BRAS, R0FS53_9BRAS, R0G0A4_9BRAS, R0G0U1_9BRAS, R0G1Q4_9BRAS, R0G1V0_9BRAS, R0G4F6_9BRAS, R0G6H2_9BRAS, R0G720_9BRAS, R0GHE3_9BRAS, R0GI56_9BRAS, R0GIH1_9BRAS, R0GIH4_9BRAS, R0GL00_9BRAS, R0GMY3_9BRAS, R0GNH5_9BRAS, R0GP44_9BRAS, R0GTC1_9BRAS, R0GUB6_9BRAS, R0GXF3_9BRAS, R0H6C7_9BRAS, R0HF81_9BRAS, R0HJP3_9BRAS, R0HWZ9_9BRAS, R0HXX1_9BRAS, R0I1L1_9BRAS, R0I5S4_9BRAS, R0I8G4_9BRAS, R0IBL4_9BRAS, R0IFF5_9BRAS, R0IGB5_9BRAS, R0IH16_9BRAS, R0IHH8_9BRAS, R0IKD6_9BRAS, R0IL84_9BRAS, R0IPE2_9BRAS -> Mixed, incl. Protein of unknown function DUF1644, and Mavicyanin
R0F0C9_9BRAS, R0F4U1_9BRAS, R0F6J4_9BRAS, R0FIF7_9BRAS, R0FR06_9BRAS, R0FS53_9BRAS, R0G0U1_9BRAS, R0G1Q4_9BRAS, R0G1V0_9BRAS, R0G6H2_9BRAS, R0G720_9BRAS, R0GHE3_9BRAS, R0GI56_9BRAS, R0GIH1_9BRAS, R0GIH4_9BRAS, R0GMY3_9BRAS, R0GNH5_9BRAS, R0GP44_9BRAS, R0GTC1_9BRAS, R0GUB6_9BRAS, R0GXF3_9BRAS, R0H6C7_9BRAS, R0HF81_9BRAS, R0HWZ9_9BRAS, R0HXX1_9BRAS, R0I1L1_9BRAS, R0I5S4_9BRAS, R0I8G4_9BRAS, R0IBL4_9BRAS, R0IFF5_9BRAS, R0IGB5_9BRAS, R0IH16_9BRAS, R0IKD6_9BRAS, R0IL84_9BRAS, R0IPE2_9BRAS -> Mixed, incl. Protein of unknown function DUF1644, and Mavicyanin
